ID signaling
Organism: Pan troglodytes. WikiPathways WP53.
This pathway was inferred from Homo sapiens pathway WP53.gpml (WP53_r142047) with a 100.0% conversion rate.
Classified as: signaling pathway; Inhibitor of DNA binding signaling pathway

The Inhibitor of DNA binding (ID) proteins belong to the class V HLH family of transcription factors. Four ID proteins (ID 1-4)are known in humans. Unlike the basic HLH (bHLH) transcription factors, ID proteins lack the basic DNA binding region. They can heterodimerize with class I bHLH transcription factors to form inactive complexes. They thus act as dominant negative inhibitors of the class I bHLH transcription factors. They are also capable of regulating the activity of class II HLH transcription factors. Since, class I and II HLH proteins regulate the expression of cell type-specific genes and differentiated phenotype, ID proteins are thought to regulate the cross-talk between the pathways involved in cell growth and differentiation. Aberrant expression of ID proteins are found in many primary tumors and are found to regulate many steps in cancer progression including neo-angiogenesis, invasion and migration, proliferation and growth, cell-cell interaction and differentiation. These include head and neck squamous cell carcinoma, esophageal squamous cell carcinoma, melanoma, hepatocellular carcinonoma, pancreatic cancer, ovarian cancer, cervical cancer, breast cancer  and prostate cancer. Among the transcription factors that ID proteins associate with are the Ets family members (ELKs)  and paired box family (PAXs). They can also bind to the retinoblastoma and retinoblastoma-like proteins (RBLs), which are thought to be tumor suppressors. IDs can also be phosphorylated by CDK2.
  
Please access this pathway at NetSlim database.

If you use this pathway, please cite following paper:
Kandasamy, K., Mohan, S. S., Raju, R., Keerthikumar, S., Kumar, G. S. S., Venugopal, A. K., Telikicherla, D., Navarro, J. D., Mathivanan, S., Pecquet, C., Gollapudi, S. K., Tattikota, S. G., Mohan, S., Padhukasahasram, H., Subbannayya, Y., Goel, R., Jacob, H. K. C., Zhong, J., Sekhar, R., Nanjappa, V., Balakrishnan, L., Subbaiah, R., Ramachandra, Y. L., Rahiman, B. A., Prasad, T. S. K., Lin, J., Houtman, J. C. D., Desiderio, S., Renauld, J., Constantinescu, S. N., Ohara, O., Hirano, T., Kubo, M., Singh, S., Khatri, P., Draghici, S., Bader, G. D., Sander, C., Leonard, W. J. and Pandey, A. (2010). NetPath: A public resource of curated signal transduction pathways.  Genome Biology . 11:R3.

Interactions (the order is not curated; it follows the arrows of the diagram):
1. Receptor -> ID1/ ID2/ ID3 protein expression (dashed line)
2. ID1 -> ELK4 + ELK1 (ID1 interacts with SAP1 in Cos-7 cells.)
3. ID2 {P} -> PAX2 (ID2 interacts with PAX2 in NIH 3T3 and Cos-7 cells.)
4. CCNE1 -> ID3 {P}
5. ID3 {P} -> SREBF1 + PAX5
6. ID3 {P} -> MYOD1 + ELK1 (ID3 interacts with MYOD1 in HeLa cells.)

Also drawn, without a connecting line: CDK2

Genes and proteins (16): RBL1, RB1, ELK3, PAX5, MYOD1, PAX8, ELK1, RBL2, ID3, ELK4, CCNE1, PAX2, CDK2, SREBF1, ID2, ID1

Diagram labels: LEGEND; mRNA; Protein; Enzyme complex; Protein-protein interaction; Leads to through unknown mechanism; Positive regulation of gene expression; Negative regulation of gene expression; Auto catalysis; Acetylation; Deacetylation; Phosphorylation; Dephosphorylation; Sumoylation; Desumoylation; Ubiquitination; Deubiquitination; Methylation; Demethylation; Regulation of gene expression; Palmitoylation; Proteolytic cleavage; Inhibition; Transport; Induced catalysis
References:
- Kandasamy K et al. (2010) NetPath: a public resource of curated signal transduction pathways. Genome Biol. PMID 20067622